Organism: Mesorhizobium temperatum. Proteins placed by automatic annotation (unreviewed entries).

Sub-pathway: L-tryptophan from chorismate
Step 1 of 5: anthranilate synthase (EC 4.1.3.27). Genes: CIT26_05715 (A0A271LSH1)
  chorismate + L-glutamine = anthranilate + pyruvate + L-glutamate + H(+) [RHEA:21732]
Step 2 of 5: anthranilate phosphoribosyltransferase (EC 2.4.2.18). Genes: trpD (CIT26_12565, A0A271LMS7)
  N-(5-phospho-beta-D-ribosyl)anthranilate + diphosphate = 5-phospho-alpha-D-ribose 1-diphosphate + anthranilate [RHEA:11768]
Step 3 of 5: phosphoribosylanthranilate isomerase (EC 5.3.1.24). Genes: trpF (CIT26_18920, A0A271LIX7)
  N-(5-phospho-beta-D-ribosyl)anthranilate = 1-(2-carboxyphenylamino)-1-deoxy-D-ribulose 5-phosphate [RHEA:21540]
Step 4 of 5: indole-3-glycerol-phosphate synthase (EC 4.1.1.48). Genes: trpC (CIT26_12560, A0A271LMN9)
  1-(2-carboxyphenylamino)-1-deoxy-D-ribulose 5-phosphate + H(+) = (1S,2R)-1-C-(indol-3-yl)glycerol 3-phosphate + CO2 + H2O [RHEA:23476]
Step 5 of 5: tryptophan synthase (EC 4.2.1.20). Genes: trpB (CIT26_18925, A0A271LL00), trpA (CIT26_18930, A0A271LL20)
  (1S,2R)-1-C-(indol-3-yl)glycerol 3-phosphate + L-serine = D-glyceraldehyde 3-phosphate + L-tryptophan + H2O [RHEA:10532]

Pathway: L-tryptophan biosynthesis (amino-acid biosynthesis) in Mesorhizobium temperatum.
